Carbapenem biosynthesis - Mannheimia varigena USDA-ARS-USMARC-1312
KEGG pathway mvg00332
Organism: Mannheimia varigena USDA-ARS-USMARC-1312 (Prokaryotes > Bacteria > other Gammaproteobacteria > Mannheimia)
Genes are placed on KEGG's reference pathway by orthology. The organism may not use every step.
Class: Metabolism > Biosynthesis of other secondary metabolites

Reactions
  L-Glutamate => L-Glutamyl 5-phosphate. ATP + L-Glutamate <=> ADP + L-Glutamyl 5-phosphate (R00239, EC 2.7.2.11). Catalysed by glutamate 5-kinase: X874_8060.
  L-Glutamyl 5-phosphate => L-Glutamate 5-semialdehyde. L-Glutamate 5-semialdehyde + Orthophosphate + NADP+ <=> L-Glutamyl 5-phosphate + NADPH + H+ (R03313, EC 1.2.1.41). Catalysed by glutamate-5-semialdehyde dehydrogenase: X874_17850.
